Pathway: Arginine biosynthesis - Desulfobulbus oligotrophicus
KEGG pathway dog00220
Organism: Desulfobulbus oligotrophicus (Prokaryotes > Bacteria > Thermodesulfobacteriota > Desulfobulbus)
Genes are placed on KEGG's reference pathway by orthology. The organism may not use every step.
Class: Metabolism > Amino acid metabolism

[Ornithine biosynthesis, glutamate => ornithine (module M00028, complete in this genome)]
1. L-Glutamate => N-Acetyl-L-glutamate. Acetyl-CoA + L-Glutamate <=> CoA + N-Acetyl-L-glutamate (R00259, EC 2.3.1.1). Catalysed by amino-acid N-acetyltransferase: HP555_08920; glutamate N-acetyltransferase / amino-acid N-acetyltransferase: argJ (HP555_08945).
2. N-Acetyl-L-glutamate => N-Acetyl-L-glutamate 5-phosphate. ATP + N-Acetyl-L-glutamate <=> ADP + N-Acetyl-L-glutamate 5-phosphate (R02649, EC 2.7.2.8). Catalysed by acetylglutamate kinase: argB (HP555_02685).
3. N-Acetyl-L-glutamate 5-phosphate => N-Acetyl-L-glutamate 5-semialdehyde. N-Acetyl-L-glutamate 5-semialdehyde + Orthophosphate + NADP+ <=> N-Acetyl-L-glutamate 5-phosphate + NADPH + H+ (R03443, EC 1.2.1.38). Catalysed by N-acetyl-gamma-glutamyl-phosphate reductase: HP555_12915.
4. N-Acetyl-L-glutamate 5-semialdehyde => N-Acetylornithine. N-Acetylornithine + 2-Oxoglutarate <=> N-Acetyl-L-glutamate 5-semialdehyde + L-Glutamate (R02283, EC 2.6.1.11). Catalysed by acetylornithine/N-succinyldiaminopimelate aminotransferase: HP555_02680.
5. N-Acetylornithine <=> L-Ornithine. N-Acetylornithine + L-Glutamate <=> L-Ornithine + N-Acetyl-L-glutamate (R02282, EC 2.3.1.35). Catalysed by glutamate N-acetyltransferase / amino-acid N-acetyltransferase: argJ.

[Arginine biosynthesis, ornithine => arginine (module M00844, complete in this genome)]
1. Carbamoyl phosphate + L-Ornithine => L-Citrulline. Carbamoyl phosphate + L-Ornithine <=> Orthophosphate + L-Citrulline (R01398, EC 2.1.3.3). Catalysed by ornithine carbamoyltransferase: argF (HP555_02670).
2. L-Citrulline + L-Aspartate => N-(L-Arginino)succinate. ATP + L-Citrulline + L-Aspartate <=> AMP + Diphosphate + N-(L-Arginino)succinate (R01954, EC 6.3.4.5). Catalysed by argininosuccinate synthase: HP555_02665.
3. N-(L-Arginino)succinate => L-Arginine + Fumarate. N-(L-Arginino)succinate <=> Fumarate + L-Arginine (R01086, EC 4.3.2.1). Catalysed by argininosuccinate lyase: argH (HP555_02660).

[Ornithine-ammonia cycle (module M00978, partly present)]
1. Ammonia => L-Glutamine. ATP + L-Glutamate + Ammonia <=> ADP + Orthophosphate + L-Glutamine (R00253, EC 6.3.1.2). Catalysed by glutamine synthetase: glnA (HP555_02425).
2. L-Glutamine => Carbamoyl phosphate. 2 ATP + L-Glutamine + HCO3- + H2O <=> 2 ADP + Orthophosphate + L-Glutamate + Carbamoyl phosphate (R00575, EC 6.3.5.5). Catalysed by carbamoyl-phosphate synthase large subunit: carB (HP555_12975); carbamoyl-phosphate synthase small subunit: carA (HP555_12980).
3. Carbamoyl phosphate => L-Citrulline. Reaction R01398 (argF), as in step 1 of module M00844.
4. L-Citrulline => N-(L-Arginino)succinate. Reaction R01954 (HP555_02665), as in step 2 of module M00844.
5. N-(L-Arginino)succinate => L-Arginine. Reaction R01086 (argH), as in step 3 of module M00844.
6. L-Arginine => CO2 + Ammonia. Reaction R13308. No gene is listed for this step.

[Further reactions]
* L-Glutamate <=> Ammonia. L-Glutamate + NADP+ + H2O <=> 2-Oxoglutarate + Ammonia + NADPH + H+ (R00248, EC 1.4.1.4). Catalysed by glutamate dehydrogenase (NADP+): gdhA (HP555_05255).
* L-Glutamine => Ammonia. L-Glutamine + H2O <=> L-Glutamate + Ammonia (R00256, EC 6.3.5.5). Catalysed by carbamoyl-phosphate synthase large subunit: carB; carbamoyl-phosphate synthase small subunit: carA.
* 2-Oxoglutarate => L-Glutamate. L-Aspartate + 2-Oxoglutarate <=> Oxaloacetate + L-Glutamate (R00355, EC 2.6.1.1). Catalysed by aspartate aminotransferase: HP555_07885; aspartate aminotransferase: HP555_13595.

[Modules complete in this genome]
* Ornithine biosynthesis, glutamate => ornithine (M00028)
* Arginine biosynthesis, ornithine => arginine (M00844)
